One subsystem of EMBL GEMs Cupriavidus necator N 1, a genome-scale metabolic model of Cupriavidus necator N 1: 3 reactions and 3 genes.
The model file names no subsystems; reactions are grouped by the subsystem or pathway that their identifiers have in BiGG, VMH, KEGG or MetaCyc, so a group may be only a fragment of its pathway.

1. Deoxycytidine kinase, EC 2.7.1.145, 2.7.1.213, 2.7.1.74
   ATP + Deoxycytidine -> ADP + DCMP + H+  (cytosol)

2. Deoxyinosine kinase
   ATP + Deoxyinosine -> ADP + DIMP  (cytosol)
   Genes: WP_013957912.1

3. Uricase, EC 1.7.3.3
   2 H2O + O2 + Urate -> Allantoin + CO2 + Hydrogen peroxide  (cytosol)
   Genes: WP_013955974.1 or WP_013955978.1

Subsystem: Nucleotides and nucleic acids